Cellular respiration > oxidative phosphorylation > ATP synthase complex > membrane MF0 subcomplex > subunit g
Populus trichocarpa, MapMan bin assignment (PLAZA 5.0)

Identifier: 2.4.6.1.5
Parent bin: Cellular respiration > oxidative phosphorylation > ATP synthase complex > membrane MF0 subcomplex

Genes assigned to this bin (4):
LOC7470716, LOC7470717, LOC7476646, Potri.018G055501
